A KEGG organism pathway
Organism: Vibrio nigripulchritudo (Prokaryotes > Bacteria > other Gammaproteobacteria > Vibrio)
Genes are placed on KEGG's reference pathway by orthology. The organism may not use every step.

## Reaction sequence 1
Step 1: Pyruvate + Thiamin diphosphate => 2-(alpha-Hydroxyethyl)thiamine diphosphate. Pyruvate + Thiamin diphosphate <=> 2-(alpha-Hydroxyethyl)thiamine diphosphate + CO2 (R00014, EC 1.2.4.1). Catalysed by pyruvate dehydrogenase E1 component: aceE (VIBNI_A0181).
Step 2: 2-(alpha-Hydroxyethyl)thiamine diphosphate + Enzyme N6-(lipoyl)lysine <=> [Dihydrolipoyllysine-residue acetyltransferase] S-acetyldihydrolipoyllysine + Thiamin diphosphate (R03270, EC 1.2.4.1). Catalysed by pyruvate dehydrogenase E1 component: aceE.
Step 3: [Dihydrolipoyllysine-residue acetyltransferase] S-acetyldihydrolipoyllysine => Acetyl-CoA + Enzyme N6-(dihydrolipoyl)lysine. Acetyl-CoA + Enzyme N6-(dihydrolipoyl)lysine <=> CoA + [Dihydrolipoyllysine-residue acetyltransferase] S-acetyldihydrolipoyllysine (R02569, EC 2.3.1.12). Catalysed by pyruvate dehydrogenase E2 component (dihydrolipoyllysine-residue acetyltransferase): aceF (VIBNI_A0182), VIBNI_A0480, acoC (VIBNI_A0879).
- Alternative to steps 1-3: Pyruvate => Acetyl-CoA. Pyruvate + CoA + NAD+ <=> Acetyl-CoA + CO2 + NADH + H+ (R00209, EC 1.2.1.104). Catalysed by pyruvate dehydrogenase E1 component: aceE; dihydrolipoyl dehydrogenase: lpd (VIBNI_A0183), VIBNI_A3589; pyruvate dehydrogenase E2 component (dihydrolipoyllysine-residue acetyltransferase): aceF, VIBNI_A0480, acoC.
Step 4: Enzyme N6-(dihydrolipoyl)lysine <=> Enzyme N6-(lipoyl)lysine. Enzyme N6-(dihydrolipoyl)lysine + NAD+ <=> Enzyme N6-(lipoyl)lysine + NADH + H+ (R07618, EC 1.8.1.4). Catalysed by dihydrolipoyl dehydrogenase: lpd, VIBNI_A3589.

## Reaction sequence 2
Step 1: Octanoyl-[acp] => [Lipoyl-carrier protein E2]-N6-octanoyl-L-lysine. Octanoyl-[acp] + Lipoyl-carrier protein E2 <=> [Lipoyl-carrier protein E2]-N6-octanoyl-L-lysine + Acyl-carrier protein (R12427, EC 2.3.1.181). Catalysed by lipoyl(octanoyl) transferase: lipB (VIBNI_A2719).
Step 2: [Lipoyl-carrier protein E2]-N6-octanoyl-L-lysine => Enzyme N6-(dihydrolipoyl)lysine. [Lipoyl-carrier protein E2]-N6-octanoyl-L-lysine + [Fe-S] cluster scaffold protein carrying a [4Fe-4S]2+ cluster + 2 S-Adenosyl-L-methionine + 2 Reduced [2Fe-2S] ferredoxin + 8 H+ <=> Enzyme N6-(dihydrolipoyl)lysine + [Fe-S] cluster scaffold protein + 2 Hydrogen sulfide + 4 Fe2+ + 2 L-Methionine + 2 5'-Deoxyadenosine + 2 Oxidized [2Fe-2S] ferredoxin (R12423, EC 2.8.1.8). Catalysed by lipoyl synthase: lipA (VIBNI_A2720).
Step 3: From the substrate of step 1: Octanoyl-[acp] => [Glycine cleavage system H]-N6-octanoyl-L-lysine. Octanoyl-[acp] + Glycine cleavage system H <=> [Glycine cleavage system H]-N6-octanoyl-L-lysine + Acyl-carrier protein (R12428, EC 2.3.1.181). Catalysed by lipoyl(octanoyl) transferase: lipB.
Step 4: [Glycine cleavage system H]-N6-octanoyl-L-lysine => Dihydrolipoylprotein. [Glycine cleavage system H]-N6-octanoyl-L-lysine + [Fe-S] cluster scaffold protein carrying a [4Fe-4S]2+ cluster + 2 S-Adenosyl-L-methionine + 2 Reduced [2Fe-2S] ferredoxin + 8 H+ <=> Dihydrolipoylprotein + [Fe-S] cluster scaffold protein + 2 Hydrogen sulfide + 4 Fe2+ + 2 L-Methionine + 2 5'-Deoxyadenosine + 2 Oxidized [2Fe-2S] ferredoxin (R12424, EC 2.8.1.8). Catalysed by lipoyl synthase: lipA.

## Reaction sequence 3
Step 1: Glycine + Lipoylprotein <=> [Protein]-S8-aminomethyldihydrolipoyllysine + CO2 (R03425, EC 1.4.4.2). Catalysed by glycine cleavage system P protein (glycine dehydrogenase): gcvP (VIBNI_B0814).
Step 2: [Protein]-S8-aminomethyldihydrolipoyllysine + Tetrahydrofolate <=> Dihydrolipoylprotein + 5,10-Methylenetetrahydrofolate + Ammonia (R04125, EC 2.1.2.10). Catalysed by glycine cleavage system T protein (aminomethyltransferase): GDCST (VIBNI_B0818).
Step 3: Dihydrolipoylprotein <=> Lipoylprotein. Dihydrolipoylprotein + NAD+ <=> Lipoylprotein + NADH + H+ (R03815, EC 1.8.1.4). Catalysed by dihydrolipoyl dehydrogenase: lpd, VIBNI_A3589.
Step 4: From the substrate of step 2: Glycine + Tetrahydrofolate => Ammonia + 5,10-Methylenetetrahydrofolate. Glycine + Tetrahydrofolate + NAD+ <=> 5,10-Methylenetetrahydrofolate + Ammonia + CO2 + NADH + H+ (R01221, EC 1.4.1.27). Catalysed by glycine cleavage system P protein (glycine dehydrogenase): gcvP; dihydrolipoyl dehydrogenase: lpd, VIBNI_A3589; glycine cleavage system T protein (aminomethyltransferase): GDCST; glycine cleavage system H protein: gcvH (VIBNI_B0815).

## Further reactions
- Links Enzyme N6-(dihydrolipoyl)lysine + 2-Methylpropanoyl-CoA and [Dihydrolipoyllysine-residue (2-methylpropanoyl)transferase] S-(2-methylpropanoyl)dihydrolipoyllysine. 2-Methylpropanoyl-CoA + Enzyme N6-(dihydrolipoyl)lysine <=> CoA + [Dihydrolipoyllysine-residue (2-methylpropanoyl)transferase] S-(2-methylpropanoyl)dihydrolipoyllysine (R02662, EC 2.3.1.168). Catalysed by 2-oxoisovalerate dehydrogenase E2 component (dihydrolipoyl transacylase): bkdB (VIBNI_A0970).
- Links Enzyme N6-(dihydrolipoyl)lysine + (S)-2-Methylbutanoyl-CoA and [Dihydrolipoyllysine-residue (2-methylpropanoyl)transferase] S-(2-methylbutanoyl)dihydrolipoyllysine. (S)-2-Methylbutanoyl-CoA + Enzyme N6-(dihydrolipoyl)lysine <=> CoA + [Dihydrolipoyllysine-residue (2-methylpropanoyl)transferase] S-(2-methylbutanoyl)dihydrolipoyllysine (R03174, EC 2.3.1.168). Catalysed by 2-oxoisovalerate dehydrogenase E2 component (dihydrolipoyl transacylase): bkdB.
- Links Enzyme N6-(dihydrolipoyl)lysine + 3-Methylbutanoyl-CoA and [Dihydrolipoyllysine-residue (2-methylpropanoyl)transferase] S-(3-methylbutanoyl)dihydrolipoyllysine. 3-Methylbutanoyl-CoA + Enzyme N6-(dihydrolipoyl)lysine <=> CoA + [Dihydrolipoyllysine-residue (2-methylpropanoyl)transferase] S-(3-methylbutanoyl)dihydrolipoyllysine (R04097, EC 2.3.1.168). Catalysed by 2-oxoisovalerate dehydrogenase E2 component (dihydrolipoyl transacylase): bkdB.
- 2-Oxoglutarate + Thiamin diphosphate => 3-Carboxy-1-hydroxypropyl-ThPP. 2-Oxoglutarate + Thiamin diphosphate <=> 3-Carboxy-1-hydroxypropyl-ThPP + CO2 (R00621, EC 1.2.4.2). Catalysed by 2-oxoglutarate dehydrogenase E1 component: sucA (VIBNI_A2563).
- 3-Carboxy-1-hydroxypropyl-ThPP + Enzyme N6-(lipoyl)lysine <=> [Dihydrolipoyllysine-residue succinyltransferase] S-succinyldihydrolipoyllysine + Thiamin diphosphate (R03316, EC 1.2.4.2). Catalysed by 2-oxoglutarate dehydrogenase E1 component: sucA.
- Links Thiamin diphosphate + 3-Methyl-2-oxobutanoic acid and 2-Methyl-1-hydroxypropyl-ThPP. 3-Methyl-2-oxobutanoic acid + Thiamin diphosphate <=> 2-Methyl-1-hydroxypropyl-ThPP + CO2 (R07599, EC 1.2.4.4). Catalysed by 2-oxoisovalerate dehydrogenase E1 component subunit alpha: bkdA1 (VIBNI_A0968); 2-oxoisovalerate dehydrogenase E1 component subunit beta: bkdA2 (VIBNI_A0969).
- Links 2-Methyl-1-hydroxypropyl-ThPP + Enzyme N6-(lipoyl)lysine and Thiamin diphosphate + [Dihydrolipoyllysine-residue (2-methylpropanoyl)transferase] S-(2-methylpropanoyl)dihydrolipoyllysine. 2-Methyl-1-hydroxypropyl-ThPP + Enzyme N6-(lipoyl)lysine <=> [Dihydrolipoyllysine-residue (2-methylpropanoyl)transferase] S-(2-methylpropanoyl)dihydrolipoyllysine + Thiamin diphosphate (R07600, EC 1.2.4.4). Catalysed by 2-oxoisovalerate dehydrogenase E1 component subunit alpha: bkdA1; 2-oxoisovalerate dehydrogenase E1 component subunit beta: bkdA2.
- Links Thiamin diphosphate + 4-Methyl-2-oxopentanoate and 3-Methyl-1-hydroxybutyl-ThPP. 4-Methyl-2-oxopentanoate + Thiamin diphosphate <=> 3-Methyl-1-hydroxybutyl-ThPP + CO2 (R07601, EC 1.2.4.4). Catalysed by 2-oxoisovalerate dehydrogenase E1 component subunit alpha: bkdA1; 2-oxoisovalerate dehydrogenase E1 component subunit beta: bkdA2.
- Links 3-Methyl-1-hydroxybutyl-ThPP + Enzyme N6-(lipoyl)lysine and Thiamin diphosphate + [Dihydrolipoyllysine-residue (2-methylpropanoyl)transferase] S-(3-methylbutanoyl)dihydrolipoyllysine. 3-Methyl-1-hydroxybutyl-ThPP + Enzyme N6-(lipoyl)lysine <=> [Dihydrolipoyllysine-residue (2-methylpropanoyl)transferase] S-(3-methylbutanoyl)dihydrolipoyllysine + Thiamin diphosphate (R07602, EC 1.2.4.4). Catalysed by 2-oxoisovalerate dehydrogenase E1 component subunit alpha: bkdA1; 2-oxoisovalerate dehydrogenase E1 component subunit beta: bkdA2.
- Links Thiamin diphosphate + (S)-3-Methyl-2-oxopentanoic acid and 2-Methyl-1-hydroxybutyl-ThPP. (S)-3-Methyl-2-oxopentanoic acid + Thiamin diphosphate <=> 2-Methyl-1-hydroxybutyl-ThPP + CO2 (R07603, EC 1.2.4.4). Catalysed by 2-oxoisovalerate dehydrogenase E1 component subunit alpha: bkdA1; 2-oxoisovalerate dehydrogenase E1 component subunit beta: bkdA2.
- Links 2-Methyl-1-hydroxybutyl-ThPP + Enzyme N6-(lipoyl)lysine and Thiamin diphosphate + [Dihydrolipoyllysine-residue (2-methylpropanoyl)transferase] S-(2-methylbutanoyl)dihydrolipoyllysine. 2-Methyl-1-hydroxybutyl-ThPP + Enzyme N6-(lipoyl)lysine <=> [Dihydrolipoyllysine-residue (2-methylpropanoyl)transferase] S-(2-methylbutanoyl)dihydrolipoyllysine + Thiamin diphosphate (R07604, EC 1.2.4.4). Catalysed by 2-oxoisovalerate dehydrogenase E1 component subunit alpha: bkdA1; 2-oxoisovalerate dehydrogenase E1 component subunit beta: bkdA2.
- [Dihydrolipoyllysine-residue succinyltransferase] S-glutaryldihydrolipoyllysine => Enzyme N6-(dihydrolipoyl)lysine + Glutaryl-CoA. Glutaryl-CoA + Enzyme N6-(dihydrolipoyl)lysine <=> CoA + [Dihydrolipoyllysine-residue succinyltransferase] S-glutaryldihydrolipoyllysine (R02571, EC 2.3.1.61). Catalysed by 2-oxoglutarate dehydrogenase E2 component (dihydrolipoamide succinyltransferase): sucB (VIBNI_A2562).
- [Dihydrolipoyllysine-residue succinyltransferase] S-succinyldihydrolipoyllysine => Succinyl-CoA + Enzyme N6-(dihydrolipoyl)lysine. Succinyl-CoA + Enzyme N6-(dihydrolipoyl)lysine <=> CoA + [Dihydrolipoyllysine-residue succinyltransferase] S-succinyldihydrolipoyllysine (R02570, EC 2.3.1.61). Catalysed by 2-oxoglutarate dehydrogenase E2 component (dihydrolipoamide succinyltransferase): sucB.

This pathway is Lipoic acid metabolism - Vibrio nigripulchritudo.
KEGG pathway vni00785
Class: Metabolism > Metabolism of cofactors and vitamins

## Modules complete in this genome
- Glycine cleavage system (M00621)
- Pyruvate oxidation, pyruvate => acetyl-CoA (M00307)
- Lipoic acid biosynthesis, plants and bacteria, octanoyl-ACP => dihydrolipoyl-E2/H (M00881)
